Organism: Zhouia amylolytica AD3. Proteins placed by automatic annotation (unreviewed entries).

Sub-pathway: XMP from IMP
Step 1 of 1: IMP dehydrogenase (EC 1.1.1.205). Genes: guaB (P278_04460, W2UU12)
  IMP + NAD(+) + H2O = XMP + NADH + H(+) [RHEA:11708]

Pathway: XMP biosynthesis via de novo pathway (purine metabolism) in Zhouia amylolytica AD3.
